EMBL GEMs Roseivivax lentus DSM 29430: Pyruvate metabolism
Organism: Roseivivax lentus DSM 29430
9 reactions and 8 genes.
The model file names no subsystems; reactions are grouped by the subsystem or pathway that their identifiers have in BiGG, VMH, KEGG or MetaCyc, so a group may be only a fragment of its pathway.

reaction | equation | compartment | EC | gene rule | PMID
Acetyl-CoA synthetase | Acetate + ATP + CoA => Acetyl-CoA + AMP + Diphosphate | cytosol | 6.2.1.1 | WP_076446378.1 or WP_076451415.1 | -
Phosphotransacetylase | Acetyl-CoA + Phosphate <=> Acetyl phosphate + CoA | cytosol | 2.3.1.8 | - | -
Aldose reductase (acetol) | Acetol + H+ + NADPH => (S)-Propane-1,2-diol + NADP+ | cytosol | - | - | -
Lactate racemase | L-Lactate <=> D-Lactate | cytosol | 5.1.2.1 | - | -
D-Lactaldehyde NAD+ oxidoreductase (glutathione-formylating) | Reduced glutathione + D-Lactaldehyde + NAD+ <=> H+ + (R)-S-Lactoylglutathione + NADH | cytosol | - | WP_076445501.1 | -
Oxaloacetate decarboxylase | H+ + Oxaloacetate => CO2 + Pyruvate | cytosol | 4.1.1.3 | WP_076448186.1 | -
Pyruvate decarboxylase | H+ + Pyruvate => Acetaldehyde + CO2 | cytosol | 4.1.1.1 | WP_076450290.1 | -
Alcohol dehydrogenase  reverse rxn  acetaldehyde   ethanol | Acetaldehyde + H+ + NADH => Ethanol + NAD+ | cytosol | 1.1.1.71 | WP_076447494.1 or WP_076448507.1 | -
Alcohol dehydrogenase (ethanol) | Ethanol + NAD+ <=> Acetaldehyde + H+ + NADH | cytosol | 1.1.1.71 | WP_076445501.1 or WP_076447494.1 or WP_076448507.1 or WP_076448908.1 | -